A KEGG organism pathway
Organism: Jonesia denitrificans (Prokaryotes > Bacteria > Actinomycetota > Jonesia)
Projected from a reference pathway through KEGG orthologs, so not all of it need apply to this organism.

[Reaction sequence 1]
1. Pantothenate => D-4'-Phosphopantothenate. ATP + Pantothenate <=> ADP + D-4'-Phosphopantothenate (R03018, EC 2.7.1.33). Catalysed by type I pantothenate kinase: Jden_0622.
2. D-4'-Phosphopantothenate => (R)-4'-Phosphopantothenoyl-L-cysteine. CTP + D-4'-Phosphopantothenate + L-Cysteine <=> CMP + Diphosphate + (R)-4'-Phosphopantothenoyl-L-cysteine (R04231, EC 6.3.2.5). Catalysed by phosphopantothenoylcysteine decarboxylase / phosphopantothenate---cysteine ligase: Jden_1316.
3. (R)-4'-Phosphopantothenoyl-L-cysteine => Pantetheine 4'-phosphate. (R)-4'-Phosphopantothenoyl-L-cysteine <=> Pantetheine 4'-phosphate + CO2 (R03269, EC 4.1.1.36). Catalysed by phosphopantothenoylcysteine decarboxylase / phosphopantothenate---cysteine ligase: Jden_1316.
4. Pantetheine 4'-phosphate <=> Dephospho-CoA. ATP + Pantetheine 4'-phosphate <=> Diphosphate + Dephospho-CoA (R03035, EC 2.7.7.3). Catalysed by pantetheine-phosphate adenylyltransferase: Jden_1671.
5. Dephospho-CoA => CoA. ATP + Dephospho-CoA <=> ADP + CoA (R00130, EC 2.7.1.24). Catalysed by dephospho-CoA kinase: Jden_1232.

[Reaction sequence 2 (genes listed for only part of it)]
1. L-Valine <=> 3-Methyl-2-oxobutanoic acid. L-Valine + 2-Oxoglutarate <=> 3-Methyl-2-oxobutanoic acid + L-Glutamate (R01214, EC 2.6.1.42). Catalysed by branched-chain amino acid aminotransferase: Jden_1383, Jden_1703.
2. 3-Methyl-2-oxobutanoic acid => 2-Dehydropantoate. 5,10-Methylenetetrahydrofolate + 3-Methyl-2-oxobutanoic acid + H2O <=> Tetrahydrofolate + 2-Dehydropantoate (R01226, EC 2.1.2.11). Catalysed by 3-methyl-2-oxobutanoate hydroxymethyltransferase: Jden_1489.
3. 2-Dehydropantoate <=> (R)-Pantoate. Reaction R02472. No gene is listed for this step.
4. New starting compound: L-Aspartate => beta-Alanine. L-Aspartate <=> beta-Alanine + CO2 (R00489, EC 4.1.1.11). Catalysed by aspartate 1-decarboxylase: Jden_2095.
5. (R)-Pantoate + beta-Alanine => Pantothenate. ATP + (R)-Pantoate + beta-Alanine <=> AMP + Diphosphate + Pantothenate (R02473, EC 6.3.2.1). Catalysed by pantoate--beta-alanine ligase: Jden_2096.

[Further reactions]
* 3-Aminopropanal => beta-Alanine. 3-Aminopropanal + NAD+ + H2O <=> beta-Alanine + NADH + H+ (R00904, EC 1.2.1.3). Catalysed by aldehyde dehydrogenase (NAD+): Jden_1965.
* CoA + Apo-[acyl-carrier protein] => Acyl-carrier protein + Adenosine 3',5'-bisphosphate. CoA + Apo-[acyl-carrier protein] <=> Adenosine 3',5'-bisphosphate + Acyl-carrier protein (R01625, EC 2.7.8.7). Catalysed by holo-[acyl-carrier protein] synthase: Jden_0624.
* Pyruvate => (S)-2-Acetolactate. (S)-2-Acetolactate + CO2 <=> 2 Pyruvate (R00226, EC 2.2.1.6). Catalysed by acetolactate synthase I/II/III large subunit: Jden_1710; acetolactate synthase I/III small subunit: Jden_1709.
* (S)-2-Acetolactate => (R)-2,3-Dihydroxy-3-methylbutanoate. (R)-2,3-Dihydroxy-3-methylbutanoate + NADP+ <=> (S)-2-Acetolactate + NADPH + H+ (R04439, EC 1.1.1.86). Catalysed by ketol-acid reductoisomerase: Jden_1708.
* (R)-2,3-Dihydroxy-3-methylbutanoate => 3-Methyl-2-oxobutanoic acid. (R)-2,3-Dihydroxy-3-methylbutanoate <=> 3-Methyl-2-oxobutanoic acid + H2O (R04441, EC 4.2.1.9). Catalysed by dihydroxy-acid dehydratase: Jden_1711, Jden_1936.
* Pantetheine => Pantetheine 4'-phosphate. ATP + Pantetheine <=> ADP + Pantetheine 4'-phosphate (R02971, EC 2.7.1.33). Catalysed by type I pantothenate kinase: Jden_0622.
* N-((R)-Pantothenoyl)-L-cysteine => (R)-4'-Phosphopantothenoyl-L-cysteine. ATP + N-((R)-Pantothenoyl)-L-cysteine <=> ADP + (R)-4'-Phosphopantothenoyl-L-cysteine (R04391, EC 2.7.1.33). Catalysed by type I pantothenate kinase: Jden_0622.

[Compounds on the reference map, across all species]
CoA; Pyruvate; L-Aspartate; Adenosine 3',5'-bisphosphate; L-Cysteine; beta-Alanine; Uracil; 3-Methyl-2-oxobutanoic acid; L-Valine; Acyl-carrier protein; 5,6-Dihydrouracil; (R)-Pantoate; Spermine; Pantetheine; Pantothenate; Dephospho-CoA; 2-Dehydropantoate; (R)-4-Dehydropantoate; (R)-3,3-Dimethylmalate; Pantetheine 4'-phosphate; 3-Ureidopropionate; D-4'-Phosphopantothenate; Apo-[acyl-carrier protein]; N-((R)-Pantothenoyl)-L-cysteine; (R)-2,3-Dihydroxy-3-methylbutanoate; (R)-4'-Phosphopantothenoyl-L-cysteine; 3-Aminopropanal; Pantothenol; (S)-2-Acetolactate; (R)-4-Phosphopantoate

The pathway described above: Pantothenate and CoA biosynthesis - Jonesia denitrificans
KEGG pathway jde00770
Class: Metabolism > Metabolism of cofactors and vitamins

[Modules complete in this genome]
* Valine/isoleucine biosynthesis, pyruvate => valine / 2-oxobutanoate => isoleucine (M00019)
* Coenzyme A biosynthesis, pantothenate => CoA (M00120)

[Related pathways]
* Glycolysis / Gluconeogenesis; Pyrimidine metabolism; Alanine, aspartate and glutamate metabolism; Cysteine and methionine metabolism; Arginine and proline metabolism; beta-Alanine metabolism; Propanoate metabolism
